Organism: alpha proteobacterium IMCC14465. Proteins placed by automatic annotation (unreviewed entries).

Sub-pathway: N(2)-acetyl-L-ornithine from L-glutamate
Step 1 of 4: amino-acid N-acetyltransferase (EC 2.3.1.1); glutamate N-acetyltransferase (EC 2.3.1.35). Genes: argJ (IMCC14465_15900, J9DEY9)
  L-glutamate + acetyl-CoA = N-acetyl-L-glutamate + CoA + H(+) [RHEA:24292]
  N(2)-acetyl-L-ornithine + L-glutamate = N-acetyl-L-glutamate + L-ornithine [RHEA:15349]
Step 2 of 4: acetylglutamate kinase (EC 2.7.2.8). Genes: argB (IMCC14465_06770, J9DG60)
  N-acetyl-L-glutamate + ATP = N-acetyl-L-glutamyl 5-phosphate + ADP [RHEA:14629]
Step 3 of 4: N-acetyl-gamma-glutamyl-phosphate reductase (EC 1.2.1.38). Genes: argC (IMCC14465_01930, J9E1K6)
  N-acetyl-L-glutamate 5-semialdehyde + phosphate + NADP(+) = N-acetyl-L-glutamyl 5-phosphate + NADPH + H(+) [RHEA:21588]
Step 4 of 4: acetylornithine transaminase (EC 2.6.1.11). Genes: argD (IMCC14465_06420, J9DG30)
  N(2)-acetyl-L-ornithine + 2-oxoglutarate = N-acetyl-L-glutamate 5-semialdehyde + L-glutamate [RHEA:18049]

Sub-pathway: carbamoyl phosphate from bicarbonate
Step 1 of 1: carbamoyl-phosphate synthase (glutamine-hydrolyzing) (EC 6.3.5.5). Genes: carA (IMCC14465_03240, J9A6B4)
  hydrogencarbonate + L-glutamine + 2 ATP + H2O = carbamoyl phosphate + L-glutamate + 2 ADP + phosphate + 2 H(+) [RHEA:18633]
  L-glutamine + H2O = L-glutamate + NH4(+) [RHEA:15889]
Step 1 of 1: carbamoyl-phosphate synthase (glutamine-hydrolyzing) (EC 6.3.5.5); carbamoyl-phosphate synthase (ammonia) (EC 6.3.4.16). Genes: carB (IMCC14465_03250, J9DJ19)
  hydrogencarbonate + L-glutamine + 2 ATP + H2O = carbamoyl phosphate + L-glutamate + 2 ADP + phosphate + 2 H(+) [RHEA:18633]
  hydrogencarbonate + NH4(+) + 2 ATP = carbamoyl phosphate + 2 ADP + phosphate + 2 H(+) [RHEA:18029]

Sub-pathway: L-arginine from L-ornithine and carbamoyl phosphate
Step 2 of 3: argininosuccinate synthase (EC 6.3.4.5). Genes: argG (IMCC14465_10140, J9DGH3)
  L-citrulline + L-aspartate + ATP = 2-(N(omega)-L-arginino)succinate + AMP + diphosphate + H(+) [RHEA:10932]
Step 3 of 3: argininosuccinate lyase (EC 4.3.2.1). Genes: argH (IMCC14465_15400, J9DEU5)
  2-(N(omega)-L-arginino)succinate = fumarate + L-arginine [RHEA:24020]

Pathway: L-arginine biosynthesis (amino-acid biosynthesis) in alpha proteobacterium IMCC14465.
